Organism: Marinobacter vulgaris. Proteins placed by automatic annotation (unreviewed entries).

Sub-pathway: UMP from uracil
Step 1 of 1: uracil phosphoribosyltransferase (EC 2.4.2.9). Genes: upp (DIT71_10920, A0A2V3ZYX7)
  UMP + diphosphate = 5-phospho-alpha-D-ribose 1-diphosphate + uracil [RHEA:13017]

Pathway: UMP biosynthesis via salvage pathway (pyrimidine metabolism) in Marinobacter vulgaris.
